One subsystem of AGORA2 Methylobacterium mesophilicum SR1 6 6, a genome-scale metabolic model of Methylobacterium mesophilicum SR1 6 6, version 2.01: 11 reactions and 19 genes.
Reactions are grouped by the subsystem they have in other AGORA2 strains.

1. 1-pyrroline-5-carboxylate dehydrogenase, EC 1.5.1.12
   1-Pyrroline-5-carboxylate + 2 H2O + NAD+ => L-glutamate + H+ + NADH  (cytoplasm)
   Genes: g.32388.CDS.247

2. Glutamine Synthetase, EC 6.3.1.2
   ATP + L-glutamate + Ammonium => ADP + L-glutamine + H+ + phosphate  (cytoplasm)
   Genes: 908290.3.2529_18.peg or 908290.3.2696_18.peg

3. glutaminase, EC 1.4.1.13, 1.4.7.1, 3.5.1.2, 3.5.1.38, 4.3.3.6, 6.3.4.2, 6.3.5.2, 6.3.5.4, 6.3.5.5
   L-glutamine + H2O => L-glutamate + Ammonium  (cytoplasm)
   Genes: 908290.3.2863.peg

4. Glutamate Decarboxylase, EC 4.1.1.15
   L-glutamate + H+ => 4-Aminobutanoate + CO2  (cytoplasm)
   Genes: g.32388.CDS.13

5. glutamate dehydrogenase (NAD), EC 1.4.1.4
   L-glutamate + H2O + NAD+ => 2-Oxoglutarate + H+ + NADH + Ammonium  (cytoplasm)
   Genes: 908290.3.1723_7.peg

6. D-alanine transaminase, EC 2.6.1.21
   2-Oxoglutarate + D-alanine <=> D-Glutamate + Pyruvate  (cytoplasm)
   Genes: g.32388.CDS.1916

7. glutamate racemase, EC 5.1.1.3
   D-Glutamate <=> L-glutamate  (cytoplasm)
   Genes: 908290.3.4129.peg

8. L-Glutamate:NADP+ oxidoreductase (transaminating), EC 1.4.1.13
   2 L-glutamate + NADP+ <=> 2-Oxoglutarate + L-glutamine + H+ + NADPH  (cytoplasm)
   Genes: (g.32388.CDS.569 or g.32388.CDS.2854) and g.32388.CDS.956

9. glutamate synthase (NADH2), EC 1.4.1.13
   2-Oxoglutarate + L-glutamine + H+ + NADH => 2 L-glutamate + NAD+  (cytoplasm)
   Genes: 908290.3.2694_4.peg or 908290.3.2695_1.peg or 908290.3.29_1.peg or 908290.3.30_2.peg

10. glutamate synthase (NADPH), EC 1.4.1.13
   2-Oxoglutarate + L-glutamine + H+ + NADPH => 2 L-glutamate + NADP+  (cytoplasm)
   Genes: 908290.3.peg.2694 or 908290.3.peg.2695 or 908290.3.peg.29 or 908290.3.peg.30

11. 1-pyrroline-5-carboxylate dehydrogenase, EC 1.5.1.12
   L-Glutamate 5-semialdehyde + H2O + NAD+ => L-glutamate + 2 H+ + NADH  (cytoplasm)
   Genes: g.32388.CDS.247

Subsystem: Glutamate metabolism